LPS core biosynthesis in Rickettsia rickettsii str. Iowa

Class: Bacterial outer membrane biogenesis. Proteins placed by automatic annotation (unreviewed entries).

Member: lipid IVA 3-deoxy-D-manno-octulosonic acid transferase (EC 2.4.99.12). Genes: RrIowa_0151 (B0BW44)
  lipid IVA (E. coli) + CMP-3-deoxy-beta-D-manno-octulosonate = alpha-Kdo-(2->6)-lipid IVA (E. coli) + CMP + H(+) [RHEA:28066]
